Organism: Durio zibethinus
Source: MapMan bin assignment (PLAZA 5.0)

Genes assigned to this bin (3):
- Duzib151G0199
- Duzib212G0020
- Duzib268G1600

MapMan bin: Coenzyme metabolism > tetrahydrofolate metabolism > tetrahydrofolate (THF) interconversions > 5,10-methylene-THF reductase
Identifier: 7.5.7.4
Parent bin: Coenzyme metabolism > tetrahydrofolate metabolism > tetrahydrofolate (THF) interconversions
